Betaine biosynthesis via choline pathway in Fusarium sarcochroum

Class: Amine and polyamine biosynthesis. Proteins placed by automatic annotation (unreviewed entries).

Sub-pathway: betaine aldehyde from choline (monooxygenase route)
Step 1 of 1: choline monooxygenase (EC 1.14.15.7). Genes: FSARC_9839 (A0A8H4TQH7), FSARC_8626 (A0A8H4TSV6), FSARC_7633 (A0A8H4TUU9), FSARC_1508 (A0A8H4U8Y4), FSARC_12846 (A0A8H4WUY0), FSARC_11841 (A0A8H4WZE4), FSARC_7355 (A0A8H4X8F1)
  choline + 2 reduced [2Fe-2S]-[ferredoxin] + O2 + 2 H(+) = betaine aldehyde hydrate + 2 oxidized [2Fe-2S]-[ferredoxin] + H2O [RHEA:17769]
